# Predicted complex MCM2-MCMBP
Organism: Homo sapiens
Complex Portal accession: CPX-21339

Components:
1. MCM2 (DNA replication licensing factor MCM2, UniProt P49736)
2. MCMBP (Mini-chromosome maintenance complex-binding protein, UniProt Q9BTE3)

hu.MAP: huMAP3_02113.1
Evidence: machine learning method evidence used in automatic assertion (ECO:0008004)